Phenylalanine metabolism - Arcanobacterium wilhelmae
KEGG pathway awl00360
Organism: Arcanobacterium wilhelmae (Prokaryotes > Bacteria > Actinomycetota > Arcanobacterium)
Projected from a reference pathway through KEGG orthologs, so not all of it need apply to this organism.
Class: Metabolism > Amino acid metabolism

## Reactions
  Phenylpyruvate <=> L-Phenylalanine. L-Phenylalanine + 2-Oxoglutarate <=> Phenylpyruvate + L-Glutamate (R00694, EC 2.6.1.1). Catalysed by aspartate aminotransferase: P8A24_02290.
  L-Phenylalanine => 2-Phenylacetamide. L-Phenylalanine + Oxygen <=> 2-Phenylacetamide + CO2 (R00698, EC 1.11.1.21). Catalysed by catalase-peroxidase: katG (P8A24_08550).
